Glycerophospholipid metabolism in Sporolactobacillus shoreae

Class: Membrane lipid metabolism. Proteins placed by automatic annotation (unreviewed entries).

Member: glycerol-3-phosphate dehydrogenase [NAD(P)(+)] (EC 1.1.1.94); glycerol-3-phosphate dehydrogenase (NAD(+)) (EC 1.1.1.8). Genes: gpsA (E4665_09290, A0A4Z0GNI1)
  sn-glycerol 3-phosphate + NAD(+) = dihydroxyacetone phosphate + NADH + H(+) [RHEA:11092]
  sn-glycerol 3-phosphate + NADP(+) = dihydroxyacetone phosphate + NADPH + H(+) [RHEA:11096]
